MapMan bin: Chromatin organisation > post-translational histone modification > histone lysine methylation > class-III histone methyltransferase (Trithorax)
Species: Schrenkiella parvula
Database: MapMan bin assignment (PLAZA 5.0)
Identifier: 12.3.3.4
Parent bin: Chromatin organisation > post-translational histone modification > histone lysine methylation

Genes assigned to this bin (8):
Sp6g15560 Sp7g25880 Sp7g13400 Sp7g08040 Sp3g19820 Sp5g01630 Sp1g22050 Sp6g36240
